Oxidative phosphorylation - Gloeocapsopsis dulcis
KEGG pathway gdu00190
Organism: Gloeocapsopsis dulcis (Prokaryotes > Bacteria > Cyanobacteriota > Gloeocapsopsis)
Derived from the reference map by orthology, which does not show that the pathway is active here.
Class: Metabolism > Energy metabolism

Reactions
* Succinate + Quinone => Fumarate + Hydroquinone. Quinone + Succinate <=> Hydroquinone + Fumarate (R02164, EC 1.3.5.1). Catalysed by succinate dehydrogenase flavoprotein subunit: P0S91_03765; succinate dehydrogenase iron-sulfur subunit: P0S91_19260; succinate dehydrogenase cytochrome b subunit: P0S91_04430.
* Ubiquinone + NADH + H+ => Ubiquinol + NAD+. Ubiquinone + NADH + H+ + 4 H+ <=> Ubiquinol + NAD+ + 4 H+ (R11945, EC 7.1.1.2). Catalysed by NAD(P)H-quinone oxidoreductase subunit 1: nuoH (P0S91_14120); NAD(P)H-quinone oxidoreductase subunit 2: P0S91_09100; NAD(P)H-quinone oxidoreductase subunit 3: ndhC (P0S91_05380); NAD(P)H-quinone oxidoreductase subunit 4: P0S91_09790, P0S91_14775, ndhD1 (P0S91_15805), P0S91_01510; NAD(P)H-quinone oxidoreductase subunit 4L: nuoK (P0S91_14105); NAD(P)H-quinone oxidoreductase subunit 5: P0S91_09785, P0S91_14770, P0S91_15800; NAD(P)H-quinone oxidoreductase subunit 6: P0S91_14110; NAD(P)H-quinone oxidoreductase subunit H: P0S91_12455, P0S91_18485; NAD(P)H-quinone oxidoreductase subunit I: ndhI (P0S91_14115); NAD(P)H-quinone oxidoreductase subunit J: P0S91_05370; NAD(P)H-quinone oxidoreductase subunit K: P0S91_05375; NAD(P)H-quinone oxidoreductase subunit L: ndhL (P0S91_10235); NAD(P)H-quinone oxidoreductase subunit M: P0S91_09955; NAD(P)H-quinone oxidoreductase subunit N: P0S91_18810.

Other genes on the map
* P0S91_09030: NAD(P)/FAD-dependent oxidoreductase [K03885; EC 1.6.5.9]
* P0S91_11755: NAD(P)/FAD-dependent oxidoreductase [K03885; EC 1.6.5.9]
* P0S91_12255: heme o synthase [K02257; EC 2.5.1.141]
* P0S91_12230: heme-copper oxidase subunit III [K02276; EC 7.1.1.9]
* ctaD (P0S91_12240): cytochrome c oxidase subunit I [K02274; EC 7.1.1.9]
* P0S91_12245: cytochrome c oxidase subunit II [K02275; EC 7.1.1.9]
* P0S91_12250: heme A synthase [K02259; EC 1.17.99.9]
* cydB (P0S91_20205): cytochrome d ubiquinol oxidase subunit II [K00426; EC 7.1.1.7]
* atpA (P0S91_13490): F0F1 ATP synthase subunit alpha [K02111; EC 7.1.2.2, 7.2.2.1]
* atpD (P0S91_08940): F0F1 ATP synthase subunit beta [K02112; EC 7.1.2.2, 7.2.2.1]
* P0S91_13495: F0F1 ATP synthase subunit gamma [K02115]
* atpH (P0S91_13485): ATP synthase F1 subunit delta [K02113]
* atpC (P0S91_08935): ATP synthase F1 subunit epsilon [K02114]
* atpB (P0S91_13465): F0F1 ATP synthase subunit A [K02108]
* P0S91_13475: F0F1 ATP synthase subunit B' [K02109]
* P0S91_13480: F0F1 ATP synthase subunit B [K02109]
* atpE (P0S91_13470): ATP synthase F0 subunit C [K02110]
* P0S91_17290: inorganic diphosphatase [K01507; EC 3.6.1.1]
* ppk1 (P0S91_18005): polyphosphate kinase 1 [K00937; EC 2.7.4.1]
* ppk2 (P0S91_17345): polyphosphate kinase 2 [K22468; EC 2.7.4.34]

Compounds on the reference map, across all species
H2O; ATP; NAD+; NADH; Oxygen; ADP; Orthophosphate; Diphosphate; Succinate; H+; Fumarate; Triphosphate

Modules complete in this genome
* NAD(P)H:quinone oxidoreductase, chloroplasts and cyanobacteria (M00145)
* Cytochrome c oxidase, prokaryotes (M00155)
* F-type ATPase, prokaryotes and chloroplasts (M00157)
